EMBL GEMs Actinomyces vaccimaxillae DSM 15804: Transport, Outer Membrane Porin
Organism: Actinomyces vaccimaxillae DSM 15804
44 reactions.
The model file names no subsystems; reactions are grouped by the subsystem or pathway that their identifiers have in BiGG, VMH, KEGG or MetaCyc, so a group may be only a fragment of its pathway.

1. 3 hydroxyphenylacetic acid transport via diffusion extracellular to periplasm (3hoxpactex)
   3 Hydroxyphenylacetic acid [extracellular space] <-> 3 Hydroxyphenylacetic acid [periplasm]

2. LalaDgluMdapDala (pentapeptide) transport via diffusion (extracellular to periplasm) (4PEPTtex)
   L-alanine-D-glutamate-meso-2,6-diaminoheptanedioate-D-alanine [extracellular space] <-> L-alanine-D-glutamate-meso-2,6-diaminoheptanedioate-D-alanine [periplasm]

3. 5-Dehydro-D-gluconate transport via diffusion (extracellular to periplasm) (5DGLCNtex)
   5-Dehydro-D-gluconate [extracellular space] <-> 5-Dehydro-D-gluconate [periplasm]

4. 4-aminobutyrate transport via diffusion (extracellular to periplasm) (ABUTtex)
   4-Aminobutanoate [extracellular space] <-> 4-Aminobutanoate [periplasm]

5. N-Acetyl-D-glucosamine transport via diffusion (extracellular to periplasm) (ACGAtex)
   N-Acetyl-D-glucosamine [extracellular space] <-> N-Acetyl-D-glucosamine [periplasm]

6. Adenine transport via diffusion (extracellular to periplasm) (ADEtex)
   Adenine [extracellular space] <-> Adenine [periplasm]

7. L-alanine transport via diffusion (extracellular to periplasm) (ALAtex)
   L-Alanine [extracellular space] <-> L-Alanine [periplasm]

8. GlcNAc-anhMurNAc transport via diffusion (extracellular to periplasm) (ANHGMtex)
   N-Acetyl-D-glucosamine(anhydrous)N-Acetylmuramic acid [extracellular space] <-> N-Acetyl-D-glucosamine(anhydrous)N-Acetylmuramic acid [periplasm]

9. L-arginine transport via diffusion (extracellular to periplasm) (ARGtex)
   L-Arginine [extracellular space] <-> L-Arginine [periplasm]

10. L-aspartate transport via diffusion (extracellular to periplasm) (ASPtex)
   L-Aspartate [extracellular space] <-> L-Aspartate [periplasm]

11. Beta-alanine transport via diffusion (extracellular to periplasm) (BALAtex)
   Beta-Alanine [extracellular space] <-> Beta-Alanine [periplasm]

12. Calcium (Ca+2) transport via diffusion (extracellular to periplasm) (CA2tex), EC 3.6.3.8
   Calcium [extracellular space] <-> Calcium [periplasm]

13. Chloride (Cl-1) transport via diffusion (extracellular to periplasm) (CLtex)
   Chloride [extracellular space] <-> Chloride [periplasm]

14. L-carnitine transport via diffusion (extracellular to periplasm) (CRNtex)
   L-Carnitine [extracellular space] <-> L-Carnitine [periplasm]

15. Cytosine transport via diffusion (extracellular to periplasm) (CSNtex)
   Cytosine [extracellular space] <-> Cytosine [periplasm]

16. L-cysteine transport via diffusion (extracellular to periplasm) (CYStex)
   L-Cysteine [extracellular space] <-> L-Cysteine [periplasm]

17. Decanoate transport via diffusion (extracellular to periplasm) (DCAtex)
   Decanoate (n-C10:0) [extracellular space] <-> Decanoate (n-C10:0) [periplasm]

18. D-lactate transport via diffusion (extracellular to periplasm) (D_LACtex)
   D-Lactate [extracellular space] <-> D-Lactate [periplasm]

19. D-serine transport via diffusion (extracellular to periplasm) (DSERtex)
   D-Serine [extracellular space] <-> D-Serine [periplasm]

20. Iron (II) transport via diffusion (extracellular to periplasm) (FE2tex)
   Fe2+ [extracellular space] <-> Fe2+ [periplasm]

21. D-fructose transport via diffusion (extracellular to periplasm) (FRUtex)
   D-Fructose [extracellular space] <-> D-Fructose [periplasm]

22. D-galactose transport via diffusion (extracellular to periplasm) (GALtex)
   D-Galactose [extracellular space] <-> D-Galactose [periplasm]

23. D-galacturonate transport via diffusion (extracellular to periplasm) (GALURtex)
   D-Galacturonate [extracellular space] <-> D-Galacturonate [periplasm]

24. D-gluconate transport via diffusion (extracellular to periplasm) (GLCNtex)
   D-Gluconate [extracellular space] <-> D-Gluconate [periplasm]

25. Glucose transport via diffusion (extracellular to periplasm) (GLCtex)
   D-Glucose [extracellular space] <-> D-Glucose [periplasm]

26. L-glutamate transport via diffusion (extracellular to periplasm) (GLUtex)
   L-Glutamate [extracellular space] <-> L-Glutamate [periplasm]

27. Glycine betaine transport via diffusion (extracellular to periplasm) (GLYBtex)
   Glycine betaine [extracellular space] <-> Glycine betaine [periplasm]

28. Glycolate transport via diffusion (extracellular to periplasm) (GLYCLTtex)
   Glycolate [extracellular space] <-> Glycolate [periplasm]

29. Glycerol transport via diffusion (extracellular to periplasm) (GLYCtex)
   Glycerol [extracellular space] <-> Glycerol [periplasm]

30. Glycine transport via diffusion (extracellular to periplasm) (GLYtex)
   Glycine [extracellular space] <-> Glycine [periplasm]

31. H2O transport via diffusion (extracellular to periplasm) (H2Otex)
   H2O [extracellular space] <-> H2O [periplasm]
   Genes: none (spontaneous)

32. L-idonate transport via diffusion (extracellular to periplasm) (IDONtex)
   L-Idonate [extracellular space] <-> L-Idonate [periplasm]

33. Lactose transport via diffusion (extracellular to periplasm) (LCTStex)
   Lactose [extracellular space] <-> Lactose [periplasm]

34. L-lactate transport via diffusion (extracellular to periplasm) (L_LACtex)
   L-Lactate [extracellular space] <-> L-Lactate [periplasm]

35. L-lysine transport via diffusion (extracellular to periplasm) (LYStex)
   L-Lysine [extracellular space] <-> L-Lysine [periplasm]

36. Magnesium (Mg+2) transport via diffusion (extracellular to periplasm) (MG2tex)
   Magnesium [extracellular space] <-> Magnesium [periplasm]

37. Ammonia transport via diffusion (extracellular to periplasm) (NH4tex)
   Ammonium [extracellular space] <-> Ammonium [periplasm]
   Genes: none (spontaneous)

38. Nitrite transport via diffusion (extracellular to periplasm) (NO2tex)
   Nitrite [extracellular space] <-> Nitrite [periplasm]

39. Octanoate transport via diffusion (extracellular to periplasm) (OCTAtex)
   Octanoate (n-C8:0) [extracellular space] <-> Octanoate (n-C8:0) [periplasm]

40. L-proline transport via diffusion (extracellular to periplasm) (PROtex)
   L-Proline [extracellular space] <-> L-Proline [periplasm]

41. Quinate transport via diffusion (extracellular to periplasm) (QUIN2tex)
   Quinate [extracellular space] <-> Quinate [periplasm]

42. Ribose transport via diffusion (extracellular to periplasm) (RIBtex)
   D-Ribose [extracellular space] <-> D-Ribose [periplasm]

43. L-threonine transport via diffusion (extracellular to periplasm) (THRtex)
   L-Threonine [extracellular space] <-> L-Threonine [periplasm]

44. Uracil transport via diffusion (extracellular to periplasm) (URAtex)
   Uracil [extracellular space] <-> Uracil [periplasm]